# Vesicle trafficking > post-Golgi trafficking > clathrin coated vesicle (CCV) machinery > CCV plasma membrane detachment

Organism: Brassica napus
Source: MapMan bin assignment (PLAZA 5.0)

Vesicle trafficking > post-Golgi trafficking > clathrin coated vesicle (CCV) machinery > CCV plasma membrane detachment > dynamin (DRP2) (9):
A01p28710 A03p66200 A06p06920 A08p34060 A09p65130 C01p36360 C04p26160 C05p08400 C08p13560

Identifier: 22.3.1.9
Parent bin: Vesicle trafficking > post-Golgi trafficking > clathrin coated vesicle (CCV) machinery
Child terms with annotated genes: Vesicle trafficking > post-Golgi trafficking > clathrin coated vesicle (CCV) machinery > CCV plasma membrane detachment > dynamin (DRP2) (9)
